Glycosphingolipid biosynthesis - lacto and neolacto series - Solanum stenotomum
KEGG pathway sstn00601
Organism: Solanum stenotomum (Eukaryotes > Plants > Eudicots > Nightshade family)
The steps and any description are KEGG's general ones. This genome's genes are matched to them by orthology.
Class: Metabolism > Glycan biosynthesis and metabolism

Reactions
  Paragloboside => IV4Gala-nLc4-Cer. UDP-D-galactose + Paragloboside <=> UDP + IV4Gala-nLc4-Cer (R11375, EC 2.4.1.228). Catalysed by lactosylceramide 4-alpha-galactosyltransferase: 125842531, 125848623, 125865280, 125871622.

Compounds on the reference map, across all species
Lc3Cer; Lc4Cer; (Gal)3 (Glc)1 (GlcNAc)1 (Cer)1; Type IB glycolipid; BLeb glycolipid; Type IA glycolipid; ALeb glycolipid; IV2Fuc-Lc4Cer; IV2Fuc,III4Fuc-Lc4Cer; Fuc-Lc4Cer; 3'-isoLM1; Fuc-3'-isoLM1; Paragloboside; IV3Gala-nLc4-Cer; Type II B antigen; Type II A antigen; IV2Fuc-nLc4Cer; III3,IV2Fuc-nLc4Cer; Gal-TypeIIA glycolipid; Type IIIH glycolipid; Type IIIA glycolipid; III3Fuc-nLc4Cer; Sialyl-6-paragloboside; Sialyl-3-paragloboside; IV3NeuAc,III3Fuc-nLc4Cer; 3',8'-LD1; nLc5Cer; nLc6Cer; nLc7Cer; nLc8Cer; VI2Fuc-nLc6; (Gal)3 (GalNAc)1 (Glc)1 (GlcNAc)2 (LFuc)1 (Cer)1; (Gal)4 (GalNAc)1 (Glc)1 (GlcNAc)2 (LFuc)1 (Cer)1; (Gal)4 (GalNAc)1 (Glc)1 (GlcNAc)2 (LFuc)2 (Cer)1; Type IIIAb; III3Fuc-nLc6Cer; (Gal)3 (Glc)1 (GlcNAc)3 (Cer)1; iso-nLc8Cer; (Gal)4 (Glc)1 (GlcNAc)3 (LFuc)2 (Cer)1; (Gal)6 (Glc)1 (GlcNAc)3 (LFuc)2 (Cer)1; (Gal)3 (Glc)1 (GlcNAc)2 (LFuc)2 (Cer)1; Trifucosyl Lewis y; (Gal)4 (Glc)1 (GlcNAc)2 (LFuc)1 (Cer)1; (Gal)4 (Glc)1 (GlcNAc)3 (LFuc)1 (Cer)1; (Gal)4 (Glc)1 (GlcNAc)3 (LFuc)2 (Cer)1; (Gal)4 (Glc)1 (GlcNAc)3 (LFuc)3 (Cer)1; VI6NeuAc-nLc6Cer; VI3NeuAc-nLc6Cer; V3Fuc-nLc6Cer; V3Fuc,III3Fuc-nLc6Cer; (Gal)3 (Glc)1 (GlcNAc)2 (LFuc)1 (Neu5Ac)1 (Cer)1; Lactosylceramide; IV4Gala-nLc4-Cer; III3,IV2Fuca,IV3GalNAca-nLc4-Cer; IV4GalNAcb-SPG ganglioside; PX2; III3,IV2Fuca,IV3Gala-nLc4-Cer

Related pathways
  Sphingolipid metabolism
